# Carbapenem biosynthesis - Phanerochaete carnosa
KEGG pathway pco00332
Organism: Phanerochaete carnosa (Eukaryotes > Fungi > Basidiomycetes > Agaricomycetes)
The steps and any description are KEGG's general ones. This genome's genes are matched to them by orthology.
Class: Metabolism > Biosynthesis of other secondary metabolites

[Reactions]
- L-Glutamate => L-Glutamyl 5-phosphate. ATP + L-Glutamate <=> ADP + L-Glutamyl 5-phosphate (R00239, EC 2.7.2.11). Catalysed by glutamate 5-kinase: PHACADRAFT_174210.
- L-Glutamyl 5-phosphate => L-Glutamate 5-semialdehyde. L-Glutamate 5-semialdehyde + Orthophosphate + NADP+ <=> L-Glutamyl 5-phosphate + NADPH + H+ (R03313, EC 1.2.1.41). Catalysed by glutamate-5-semialdehyde dehydrogenase: PHACADRAFT_153632.
